# Salbutamol Action Pathway (SMP0126574, PW128175)

Organism: Homo sapiens
Category: Metabolite Pathway / Drug Action

## Reactions among these elements
1. Guanosine triphosphate => Guanosine diphosphate; catalysed by Guanine nucleotide-binding protein alpha-beta-gamma (GNAS, GNGT1, GNB1)

## Proteins
Myosin light chain kinase, smooth muscle (MYLK, Q15746); Adenylate cyclase type 9 (ADCY9, O60503); Beta-2 adrenergic receptor (ADRB2, P07550); Myosin light chain 3 (MYL3, P08590); Inositol 1,4,5-trisphosphate receptor type 1 (ITPR1, Q14643); Voltage-dependent L-type calcium channel subunit beta-1 (CACNB1, Q02641); Voltage-dependent L-type calcium channel subunit alpha-1C (CACNA1C, Q13936); Intermediate conductance calcium-activated potassium channel protein 4 (KCNN4, O15554); Guanine nucleotide-binding protein G(I)/G(S)/G(T) subunit beta-1 (GNB1, P62873); Guanine nucleotide-binding protein G(I)/G(S)/G(O) subunit gamma-12 (GNG12, Q9UBI6); Voltage-dependent calcium channel subunit alpha-2/delta-1 (CACNA2D1, P54289); Calmodulin; Phospholipase; Kinase

## Genes in the diagram
PRKAR1A, PRKAR2A, PRKCA, PPP1CB, CALM1, PLCB1, GNAS

## Compounds and other labels in the diagram
Calcium; diacylglycerol; Guanosine diphosphate; Guanosine triphosphate; Guanosine triphosphate adenosine; Inhibition; Inositol 1,4,5-trisphosphate; Magnesium; Manganese; Phosphate; Phosphatidylinositol 4,5-bisphosphate; Potassium; Protein; Salbutamol; Triphosphate

## Description
Salbutamol is a beta-2 adrenergic receptor agonist used to treat asthma, bronchitis, COPD, as well as prevent exercise induced bronchospasms. It can be found under the brand names Airomir, Combivent, Proair, Proventil, Ventolin, and Xopenex. Salbutamol is a short-acting, selective beta2-adrenergic receptor agonist used in the treatment of asthma and COPD. It is 29 times more selective for beta2 receptors than beta1 receptors giving it higher specificity for pulmonary beta receptors versus beta1-adrenergic receptors located in the heart. Salbutamol is formulated as a racemic mixture of the R- and S-isomers. The R-isomer has 150 times greater affinity for the beta2-receptor than the S-isomer and the S-isomer has been associated with toxicity. This lead to the development of levalbuterol, the single R-isomer of salbutamol. However, the high cost of levalbuterol compared to salbutamol has deterred wide-spread use of this enantiomerically pure version of the drug. Salbutamol is generally used for acute episodes of bronchospasm caused by bronchial asthma, chronic bronchitis and other chronic bronchopulmonary disorders such as chronic obstructive pulmonary disorder (COPD). It is also used prophylactically for exercise-induced asthma. Activation of beta2-adrenergic receptors on airway smooth muscle leads to the activation of adenyl cyclase and to an increase in the intracellular concentration of cyclic-3′,5′-adenosine monophosphate (cyclic AMP). This increase of cyclic AMP leads to the activation of protein kinase A, which inhibits the phosphorylation of myosin and lowers intracellular ionic calcium concentrations, resulting in relaxation. Salbutamol relaxes the smooth muscles of all airways, from the trachea to the terminal bronchioles. Salbutamol acts as a functional antagonist to relax the airway irrespective of the spasmogen involved, thus protecting against all bronchoconstrictor challenges. Increased cyclic AMP concentrations are also associated with the inhibition of release of mediators from mast cells in the airway.

## References
PMID 29126136, PMID 3790406, PMID 28061018, PMID 3417683, PMID 3357795, PMID 2789520, PMID 10198165, PMID 8575746, PMID 9160829, PMID 6385987, PMID 7925473, PMID 12508121, PMID 2843813